# Peroxisome - Sordaria macrospora
KEGG pathway smp04146
Organism: Sordaria macrospora (Eukaryotes > Fungi > Ascomycetes > Sordariomycetes)
Projected from a reference pathway through KEGG orthologs, so not all of it need apply to this organism.
Class: Cellular Processes > Transport and catabolism

Interactions and regulation (reference wiring, genes placed by orthology)
- Key: -> activation, -| inhibition, => induced expression, =| repressed expression, --- binding, -+- dissociation, ..> indirect effect, -/- lost interaction, ... state change.
- SMAC_08047 [PEX1] is linked to SMAC_01643 [PEX6] (relation type not given)
- SMAC_00888 [PEX7] is linked to SMAC_00490 [PEX5] (relation type not given)
- SMAC_00490 [PEX5] is linked to SMAC_06325 [PEX14] (relation type not given)
- SMAC_05743 [PEX13] is linked to SMAC_06325 [PEX14] (relation type not given)

Genes
- SMAC_06861: uncharacterized protein [K13335]
- SMAC_05350: uncharacterized protein [K13336]
- SMAC_05585: uncharacterized protein [K13337]
- SMAC_08047: uncharacterized protein [K13338; EC 3.6.4.-]
- SMAC_01643: uncharacterized protein [K13339; EC 3.6.4.-]
- SMAC_00888: uncharacterized protein [K13341]
- SMAC_00490: uncharacterized protein [K13342]
- SMAC_06325: uncharacterized protein [K13343]
- SMAC_05743: uncharacterized protein [K13344]
- SMAC_01746: uncharacterized protein [K13345]
- SMAC_02991: uncharacterized protein [K13346; EC 2.3.2.27]
- SMAC_04967: uncharacterized protein [K06664; EC 2.3.2.27, 2.3.2.36]
- SMAC_05017: uncharacterized protein [K13348]
- SMAC_01508: uncharacterized protein [K13350]
- SMAC_07794: uncharacterized protein [K13354]
- SMAC_04486: uncharacterized protein [K01796; EC 5.1.99.4]
- SMAC_04372: uncharacterized protein [K00477; EC 1.14.11.18]
- SMAC_08249: uncharacterized protein [K08764; EC 2.3.1.176]
- SMAC_07268: uncharacterized protein [K07513; EC 2.3.1.16]
- SMAC_03278: uncharacterized protein [K07513; EC 2.3.1.16]
- SMAC_03432: uncharacterized protein [K07513; EC 2.3.1.16]
- SMAC_08571: uncharacterized protein [K13237; EC 1.3.1.124]
- SMAC_06561: uncharacterized protein [K12663; EC 5.3.3.21]
- SMAC_04647: uncharacterized protein [K15628; EC 7.6.2.4]
- SMAC_02437: uncharacterized protein [K15628; EC 7.6.2.4]
- SMAC_02381: uncharacterized protein [K01897; EC 6.2.1.3]
- SMAC_01764: uncharacterized protein [K01897; EC 6.2.1.3]
- SMAC_06345: uncharacterized protein [K01897; EC 6.2.1.3]
- SMAC_06710: uncharacterized protein [K13239; EC 5.3.3.8]
- SMAC_06704: uncharacterized protein [K03426; EC 3.6.1.22]
- SMAC_01845: uncharacterized protein [K00624; EC 2.3.1.7]
- SMAC_02348: uncharacterized protein [K00624; EC 2.3.1.7]
- SMAC_03091: uncharacterized protein [K00869; EC 2.7.1.36]
- SMAC_02504: uncharacterized protein [K00830; EC 2.6.1.44, 2.6.1.45, 2.6.1.51]
- SMAC_04682: uncharacterized protein [K00273; EC 1.4.3.3]
- SMAC_06282: uncharacterized protein [K00031; EC 1.1.1.42]
- SMAC_03406: uncharacterized protein [K00306; EC 1.5.3.1, 1.5.3.7]
- SMAC_04155: uncharacterized protein [K01640; EC 4.1.3.4]
- putative_cat3 (SMAC_06468): putative catalase 3 [K03781; EC 1.11.1.6]
- SMAC_07888: uncharacterized protein [K03781; EC 1.11.1.6]
- putative_cat1 (SMAC_04557): putative catalase 1 [K03781; EC 1.11.1.6]
- SMAC_05719: uncharacterized protein [K03781; EC 1.11.1.6]
- SMAC_05911: putative oxidoreductase [K11187; EC 1.11.1.24]
- putative_sod1 (SMAC_05035): putative SOD-1 superoxide dismutase (Cu-Zn) [K04565; EC 1.15.1.1]
- SMAC_05700: uncharacterized protein [K04564; EC 1.15.1.1]
- SMAC_03915: putative cytoplasmic manganese antioxidant oxidoreductase [K04564; EC 1.15.1.1]
- SMAC_00334: uncharacterized protein [K04564; EC 1.15.1.1]
- SMAC_06471: uncharacterized protein [K08726; EC 3.3.2.10, 3.1.3.76]
- SMAC_12126: uncharacterized protein [K08726; EC 3.3.2.10, 3.1.3.76]
- SMAC_04084: uncharacterized protein [K00106; EC 1.17.1.4, 1.17.3.2]
